LOC106311991 targets
Brassica oleracea, PlantRegMap

Product: protein BRASSINAZOLE-RESISTANT 2-like
Method: promoter motif matches that lie in conserved elements or pass the FunTFBS conservation filter

Targets with a functional binding site (FunTFBS) (365):
LOC106292576 LOC106292650 LOC106292681 LOC106292712 LOC106292764 LOC106292819 LOC106293072 LOC106293291 LOC106294016 LOC106294391 LOC106294587 LOC106294706 LOC106294707 LOC106294741 LOC106294774 LOC106294776 LOC106294817 LOC106294951 LOC106295015 LOC106295427 LOC106295441 LOC106295528 LOC106295663 LOC106295707 LOC106295862
LOC106295910 LOC106295935 LOC106295961 LOC106296042 LOC106296339 LOC106296547 LOC106296569 LOC106296819 LOC106296882 LOC106296898 LOC106297016 LOC106297049 LOC106297193 LOC106298131 LOC106298411 LOC106298541 LOC106298557 LOC106298623 LOC106298694 LOC106298955 LOC106299438 LOC106299558 LOC106299821 LOC106299969 LOC106300201
LOC106300261 LOC106300337 LOC106300386 LOC106300387 LOC106300403 LOC106300452 LOC106300549 LOC106300565 LOC106300566 LOC106300656 LOC106300672 LOC106300674 LOC106300717 LOC106300795 LOC106300807 LOC106301113 LOC106301204 LOC106301485 LOC106301530 LOC106301539 LOC106301588 LOC106301832 LOC106302270 LOC106302274 LOC106303474
LOC106303823 LOC106304031 LOC106304285 LOC106304358 LOC106304918 LOC106304934 LOC106304979 LOC106305068 LOC106305419 LOC106305480 LOC106305668 LOC106305671 LOC106305719 LOC106305727 LOC106305833 LOC106305865 LOC106305892 LOC106305980 LOC106306146 LOC106306250 LOC106306359 LOC106306623 LOC106306625 LOC106306668 LOC106306688
LOC106306722 LOC106306790 LOC106306794 LOC106306952 LOC106307039 LOC106307190 LOC106307442 LOC106307741 LOC106308188 LOC106308360 LOC106309170 LOC106309448 LOC106309515 LOC106309565 LOC106309646 LOC106309672 LOC106309710 LOC106309803 LOC106310065 LOC106310148 LOC106310504 LOC106310581 LOC106310593 LOC106310788 LOC106311037
LOC106311117 LOC106311459 LOC106311568 LOC106311572 LOC106311715 LOC106311716 LOC106311735 LOC106311741 LOC106311771 LOC106311850 LOC106311865 LOC106311882 LOC106311933 LOC106311951 LOC106311978 LOC106312044 LOC106312096 LOC106312498 LOC106312530 LOC106312759 LOC106312851 LOC106312985 LOC106313066 LOC106313194 LOC106313321
LOC106313649 LOC106313653 LOC106314307 LOC106314699 LOC106314779 LOC106315315 LOC106315423 LOC106315511 LOC106315610 LOC106315670 LOC106315702 LOC106315775 LOC106315861 LOC106315941 LOC106315979 LOC106315989 LOC106316223 LOC106316257 LOC106316836 LOC106316856 LOC106316987 LOC106317063 LOC106317463 LOC106317534 LOC106317750
LOC106317763 LOC106317806 LOC106317946 LOC106317950 LOC106318006 LOC106318067 LOC106318073 LOC106318080 LOC106318104 LOC106318134 LOC106318199 LOC106318356 LOC106318360 LOC106318383 LOC106318720 LOC106318731 LOC106318791 LOC106318807 LOC106318872 LOC106318882 LOC106318902 LOC106319008 LOC106319085 LOC106319098 LOC106319110
LOC106319130 LOC106319244 LOC106319292 LOC106319340 LOC106319547 LOC106319597 LOC106319761 LOC106319782 LOC106320161 LOC106320201 LOC106320416 LOC106320541 LOC106320712 LOC106320871 LOC106321065 LOC106321579 LOC106322439 LOC106322455 LOC106322524 LOC106322542 LOC106323119 LOC106323645 LOC106323703 LOC106324066 LOC106324325
LOC106324446 LOC106325142 LOC106325155 LOC106325161 LOC106325286 LOC106325328 LOC106325343 LOC106325560 LOC106325814 LOC106325971 LOC106326210 LOC106326843 LOC106327041 LOC106327294 LOC106327415 LOC106327532 LOC106327541 LOC106327707 LOC106327787 LOC106327819 LOC106327851 LOC106327996 LOC106328029 LOC106328110 LOC106328123
LOC106328305 LOC106328389 LOC106328408 LOC106328436 LOC106328463 LOC106328516 LOC106328550 LOC106328990 LOC106329070 LOC106329180 LOC106329247 LOC106329317 LOC106329336 LOC106329375 LOC106329417 LOC106329484 LOC106329486 LOC106329938 LOC106330241 LOC106331360 LOC106331628 LOC106331863 LOC106331934 LOC106331971 LOC106332058
LOC106332084 LOC106332153 LOC106332192 LOC106332207 LOC106332440 LOC106332452 LOC106332460 LOC106332837 LOC106332881 LOC106332954 LOC106333084 LOC106333178 LOC106333272 LOC106333670 LOC106333726 LOC106333785 LOC106333944 LOC106333971 LOC106334300 LOC106334570 LOC106334604 LOC106334637 LOC106334950 LOC106335000 LOC106335003
LOC106335050 LOC106335115 LOC106335116 LOC106335140 LOC106335215 LOC106335225 LOC106335287 LOC106335456 LOC106335543 LOC106335653 LOC106335667 LOC106335846 LOC106335896 LOC106335988 LOC106335990 LOC106336301 LOC106336681 LOC106336705 LOC106336943 LOC106336963 LOC106337167 LOC106337346 LOC106337579 LOC106337695 LOC106338090
LOC106339203 LOC106339305 LOC106339595 LOC106339881 LOC106339955 LOC106339991 LOC106340487 LOC106340751 LOC106340752 LOC106340787 LOC106340888 LOC106341210 LOC106341349 LOC106341832 LOC106341926 LOC106341985 LOC106342004 LOC106342085 LOC106342086 LOC106342094 LOC106342172 LOC106342192 LOC106342202 LOC106342372 LOC106342457
LOC106342542 LOC106342603 LOC106342604 LOC106342640 LOC106342692 LOC106342829 LOC106342959 LOC106343273 LOC106343488 LOC106343610 LOC106343741 LOC106343843 LOC106343928 LOC106344008 LOC106345102

Targets with a motif in a conserved element (718):
LOC106296526, LOC106307340, LOC106313330, LOC106300160, LOC106328459, LOC106317412, LOC106335371, LOC106301071, LOC106332320, LOC106340477, LOC106300613, LOC106306905, LOC106311642, LOC106318242, LOC106340302, LOC106342924, LOC106327049, LOC106335042, LOC106306851, LOC106305251, LOC106311532, LOC106334907, LOC106320214, LOC106341799, LOC106336218,
LOC106342504, LOC106308283, LOC106301528, LOC106334970, LOC106320132, LOC106326990, LOC106323362, LOC106306166, LOC106317035, LOC106298064, LOC106299502, LOC106313693, LOC106334089, LOC106306128, LOC106325863, LOC106308015, LOC106334963, LOC106339471, LOC106343857, LOC106316495, LOC106335808, LOC106317179, LOC106328772, LOC106327944, LOC106336201,
LOC106324924, LOC106342931, LOC106309787, LOC106295693, LOC106309608, LOC106325350, LOC106300193, LOC106326374, LOC106317621, LOC106313098, LOC106342043, LOC106313661, LOC106327173, LOC106332139, LOC106296500, LOC106331678, LOC106335484, LOC106340775, LOC106301362, LOC106304783, LOC106329374, LOC106299993, LOC106312971, LOC106318643, LOC106340182,
LOC106314168, LOC106320067, LOC106331251, LOC106342740, LOC106328360, LOC106311590, LOC106297054, LOC106307571, LOC106329482, LOC106336883, LOC106337225, LOC106333234, LOC106297080, LOC106311627, LOC106315753, LOC106296613, LOC106328093, LOC106299217, LOC106343042, LOC106309907, LOC106295842, LOC106311405, LOC106315801, LOC106319391, LOC106327171,
LOC106294574, LOC106339864, LOC106325599, LOC106316968, LOC106326202, LOC106326822, LOC106332703, LOC106310772, LOC106339435, LOC106298157, LOC106295142, LOC106329553, LOC106318208, LOC106299445, LOC106329305, LOC106294065, LOC106309689, LOC106315589, LOC106334431, TRNAY-GUA, LOC106313206, LOC106332465, LOC106332224, LOC106319197, LOC106306880,
LOC106327706, LOC106316131, LOC106337498, LOC106309211, LOC106325605, LOC106317216, LOC106342901, LOC106292842, LOC106336641, LOC106342595, LOC106307256, LOC106307695, LOC106313866, LOC106321231, LOC106303671, LOC106331307, LOC106296093, LOC106326359, LOC106330047, LOC106306615, LOC106310297, LOC106312258, LOC106323377, LOC106331570, LOC106295013,
LOC106305801, LOC106327426, LOC106310130, LOC106304664, LOC106311764, LOC106312097, LOC106311324, LOC106312328, LOC106316901, LOC106313902, LOC106343938, LOC106304771, LOC106319762, LOC106293398, LOC106325255, LOC106306585, LOC106322561, LOC106304717, LOC106316598, LOC106296147, LOC106325603, LOC106295870, LOC106302307, LOC106328825, LOC106294117,
LOC106325157, LOC106306859, LOC106304317, LOC106316351, LOC106301561, LOC106327492, LOC106341597, LOC106331437, LOC106325081, LOC106324638, LOC106332968, LOC106344982, LOC106331515, LOC106299444, LOC106341598, LOC106342399, LOC106329391, LOC106326526, LOC106318021, LOC106324278, LOC106294137, LOC106299395, LOC106342025, LOC106300182, LOC106319754,
LOC106319264, LOC106302062, LOC106317839, LOC106296859, LOC106303996, LOC106343903, LOC106324994, LOC106307460, LOC106326776, LOC106318617, LOC106327125, LOC106318375, LOC106335886, LOC106294845, LOC106310011, LOC106319732, LOC106320255, LOC106344769, LOC106307007, LOC106324785, LOC106313146, LOC106300716, LOC106313119, LOC106343548, LOC106324693,
LOC106340428, LOC106312794, LOC106311696, LOC106316496, LOC106342001, LOC106325066, LOC106301234, LOC106301089, LOC106294757, LOC106341636, LOC106306852, LOC106329080, LOC106327179, LOC106301297, LOC106312732, LOC106292747, LOC106343760, LOC106300808, LOC106316136, LOC106312483, LOC106319934, LOC106316177, LOC106335412, LOC106339617, LOC106328447,
LOC106337881, LOC106326381, LOC106342358, LOC106298737, LOC106337040, LOC106298335, LOC106342846, LOC106304915, LOC106323702, LOC106326672, LOC106302102, LOC106303842, LOC106327820, LOC106297709, LOC106324552, LOC106343751, LOC106324840, LOC106334363, LOC106294667, LOC106329077, LOC106319936, LOC106335544, LOC106315758, LOC106292482, LOC106302757,
LOC106339431, LOC106336351, LOC106294801, LOC106337010, LOC106306278, LOC106340413, LOC106325258, LOC106299251, LOC106320172, LOC106309659, LOC106295346, LOC106337590, LOC106294852, LOC106333048, LOC106313949, LOC106313960, LOC106343506, LOC106302821, LOC106328253, LOC106317681, LOC106315749, LOC106334891, LOC106338945, LOC106316920, LOC106303936,
LOC106303030, LOC106317841, LOC106329018, LOC106333353, LOC106318385, LOC106310618, LOC106313106, LOC106322761, LOC106311299, LOC106316541, LOC106322832, LOC106342594, LOC106298262, LOC106324953, LOC106339703, LOC106317918, LOC106318798, LOC106294565, LOC106310246, LOC106295345, LOC106329091, LOC106313487, LOC106292607, LOC106319024, LOC106344062,
LOC106321347, LOC106311758, LOC106293098, LOC106342772, LOC106317875, LOC106340982, LOC106327508, LOC106305933, LOC106305856, LOC106295948, LOC106337564, LOC106294101, TRNAM-CAU, TRNAH-GUG, LOC106305662, LOC106334998, LOC106313290, TRNAL-AAG, LOC106293207, LOC106306055, LOC106324987, LOC106304944, LOC106301822, LOC106296561, LOC106300708,
LOC106344495, LOC106311398, LOC106318372, LOC106304953, LOC106315373, LOC106313033, LOC106298533, LOC106293235, LOC106322443, LOC106333748, LOC106310610, LOC106304757, LOC106316835, LOC106300838, LOC106326992, LOC106301220, LOC106342365, LOC106317849, LOC106342573, LOC106313273, LOC106341030, LOC106342972, LOC106312485, LOC106343429, LOC106298579,
LOC106313428, LOC106308314, LOC106330189, LOC106294742, LOC106319139, LOC106309370, LOC106301398, LOC106316340, LOC106344193, LOC106314173, LOC106337068, LOC106334475, LOC106307037, LOC106301069, LOC106342892, LOC106304151, LOC106322840, LOC106317716, LOC106325975, LOC106340148, LOC106296916, LOC106297402, LOC106318941, LOC106306130, LOC106318237,
LOC106342768, LOC106307536, LOC106322604, LOC106342741, LOC106303726, LOC106309768, LOC106311363, LOC106318373, LOC106319887, LOC106341691, LOC106296493, LOC106307141, LOC106311135, LOC106303744, LOC106307816, LOC106319484, LOC106328183, LOC106343578, LOC106309556, LOC106296040, LOC106316259, LOC106313836, LOC106300130, LOC106336393, LOC106331305,
LOC106299983, LOC106298326, LOC106305697, LOC106303350, LOC106343431, LOC106324669, LOC106318115, LOC106335124, LOC106327580, LOC106327865, LOC106327673, LOC106297403, LOC106333589, LOC106334533, LOC106307717, LOC106339296, LOC106306612, LOC106336327, LOC106312217, LOC106293363, LOC106315918, LOC106318628, LOC106324700, LOC106337641, LOC106336580,
LOC106318207, LOC106312265, LOC106306014, LOC106338946, LOC106333849, LOC106301085, LOC106328049, LOC106320945, LOC106327331, LOC106292331, LOC106334602, LOC106334941, LOC106344064, LOC106327505, LOC106333517, LOC106343717, LOC106312296, LOC106322469, LOC106295586, LOC106335470, LOC106314005, LOC106318428, LOC106343934, LOC106342005, LOC106319050,
LOC106327772, LOC106336999, LOC106326283, LOC106300994, LOC106294403, LOC106336504, LOC106300315, LOC106308867, LOC106332545, LOC106319226, LOC106310828, LOC106322802, LOC106329595, LOC106311809, TRNAF-GAA, LOC106294334, LOC106341846, LOC106337487, LOC106312429, LOC106336004, LOC106327757, LOC106309606, LOC106338170, LOC106310705, LOC106335662,
LOC106333351, LOC106332750, LOC106294634, LOC106300078, LOC106324361, LOC106318631, LOC106313124, LOC106301632, LOC106344323, LOC106341298, LOC106328813, LOC106292950, LOC106317017, LOC106343675, LOC106327714, LOC106307390, LOC106339928, LOC106310232, LOC106306620, LOC106322720, LOC106334474, LOC106337169, LOC106317811, LOC106332119, LOC106297667,
LOC106318712, LOC106294163, LOC106336797, LOC106340709, LOC106294460, LOC106335631, LOC106299470, LOC106329726, LOC106318792, LOC106337042, LOC106313164, LOC106320780, LOC106312221, LOC106340903, LOC106344904, LOC106318281, TRNAI-AAU, LOC106335997, LOC106318818, LOC106344473, LOC106300458, LOC106326755, LOC106319715, LOC106339541, LOC106324136,
LOC106315491, LOC106309648, LOC106336515, LOC106315538, LOC106292901, LOC106321254, LOC106334620, LOC106310049, LOC106319991, LOC106297084, LOC106339903, LOC106294529, LOC106306022, LOC106313508, LOC106319809, LOC106326442, LOC106339641, LOC106317759, LOC106298363, LOC106307696, LOC106343589, LOC106312318, LOC106342478, LOC106302397, LOC106335809,
LOC106311919, LOC106318942, LOC106340916, LOC106296163, LOC106343430, LOC106327960, LOC106336017, LOC106342477, LOC106342314, LOC106306024, LOC106313176, LOC106307304, LOC106319141, LOC106343965, LOC106335043, LOC106307286, LOC106294980, LOC106319799, LOC106306353, LOC106307429, LOC106303982, LOC106305205, LOC106325088, LOC106316433, LOC106314195,
LOC106321252, LOC106336466, LOC106325521, LOC106342860, LOC106304524, LOC106335780, LOC106292581, LOC106300591, LOC106308099, LOC106336278, LOC106301431, LOC106317574, LOC106342821, LOC106304630, LOC106317535, LOC106322765, LOC106301754, LOC106315599, LOC106342039, LOC106297040, LOC106317027, LOC106307674, LOC106292302, LOC106314152, LOC106313805,
LOC106306028, LOC106314003, LOC106325319, LOC106305198, LOC106328258, LOC106307427, LOC106328899, LOC106292597, LOC106327177, LOC106328316, LOC106295134, LOC106315614, LOC106335136, LOC106342520, LOC106339698, LOC106325431, LOC106296711, LOC106339477, LOC106318076, LOC106309503, LOC106308369, LOC106343961, LOC106292365, LOC106336523, LOC106335494,
LOC106311628, LOC106298090, LOC106334282, LOC106332649, LOC106310273, LOC106341865, LOC106306129, LOC106319038, LOC106310983, LOC106293696, LOC106311071, LOC106332437, LOC106314531, LOC106298074, LOC106319555, LOC106311520, LOC106312743, LOC106314977, LOC106325213, LOC106298254, LOC106296755, LOC106301378, LOC106325765, LOC106305194, LOC106309702,
LOC106299689, LOC106317809, LOC106299984, LOC106301062, LOC106309735, LOC106338817, LOC106300037, LOC106336228, LOC106327700, LOC106332276, LOC106321345, LOC106313375, LOC106296127, LOC106315958, LOC106326313, LOC106295347, LOC106337024, LOC106312640, LOC106310776, LOC106328670, LOC106337951, LOC106295077, LOC106309737, LOC106296590, LOC106320215,
LOC106295905, LOC106306038, LOC106329414, LOC106326772, LOC106334874, LOC106306452, LOC106340377, LOC106327103, TRNAK-UUU, LOC106302756, LOC106338806, LOC106327288, LOC106309354, LOC106334279, LOC106337767, LOC106317729, LOC106295504, LOC106296883
